Clusters of the STRING functional association network
Organism: Clostridium baratii
Each line gives the genes, then the name.

pheS, pheT, glnS, gltX, proS, asnS, AQM59483.1, metG, ileS, topA, leuS, argS -> Aminoacyl-tRNA biosynthesis
NPD11_RS06450, NPD11_RS06445, NPD11_724, NPD11_RS06440, NPD11_RS06435, NPD11_RS06430 -> Mixed, incl. CoA-binding, and Predicted permease
AQM60598.1, AQM61448.1, AQM59775.1, yabJ, NPD11_RS05650, NPD11_RS05645 -> Mixed, incl. RidA family, and CAAX-box protein maturation
gltX, proS, asnS, AQM59483.1, metG, ileS, argS -> Aminoacyl-tRNA synthetase, class Ia, anticodon-binding, and glutamyl-tRNA aminoacylation
AQM59285.1, mnxE, AQM60171.1, AQM59463.1, AQM60725.1, AQM58643.1, glpT, AQM59412.1, rumA-2, AQM61254.1, AQM60786.1, AQM61362.1, AQM59121.1, srtB, AQM61127.1, AQM59372.1, AQM59922.1, AQM61076.1, AQM60480.1, AQM59962.1, AQM60825.1, AQM59484.1, AQM60442.1, AQM59688.1, AQM59011.1, AQM59200.1, AQM59498.1, AQM59585.1, AQM60676.1, srtB-2, NPD11_RS06905, NPD11_RS06900, NPD11_RS06895, NPD11_RS06890, NPD11_RS06885, NPD11_RS06875, NPD11_RS06000, NPD11_RS05995, NPD11_RS05990, NPD11_RS05985, NPD11_RS05980, NPD11_RS05975, NPD11_RS05970 -> Mixed, incl. LytTR DNA-binding domain, and Sensor histidine kinase NatK, C-terminal domain
AQM59285.1, mnxE, AQM60171.1, AQM59463.1, AQM60725.1, AQM58643.1, AQM59962.1, AQM60825.1, AQM59484.1, AQM60442.1, AQM59688.1, AQM59011.1, AQM59200.1, AQM59498.1, AQM59585.1, AQM60676.1, srtB-2, NPD11_RS06905, NPD11_RS06900, NPD11_RS06895, NPD11_RS06890, NPD11_RS06885, NPD11_RS06875, NPD11_RS06000, NPD11_RS05995, NPD11_RS05990, NPD11_RS05985, NPD11_RS05980, NPD11_RS05975, NPD11_RS05970 -> Mixed, incl. LytTR DNA-binding domain, and Sensor histidine kinase NatK, C-terminal domain
AQM59962.1, AQM60825.1, AQM59484.1, AQM60442.1, AQM59688.1, AQM59011.1, AQM59200.1, AQM59498.1, AQM59585.1, AQM60676.1, srtB-2, NPD11_RS06905, NPD11_RS06900, NPD11_RS06895, NPD11_RS06890, NPD11_RS06885, NPD11_RS06875, NPD11_RS06000, NPD11_RS05995, NPD11_RS05990, NPD11_RS05985, NPD11_RS05980, NPD11_RS05975, NPD11_RS05970 -> Mixed, incl. Sensor histidine kinase NatK, C-terminal domain, and LytTR DNA-binding domain
AQM59962.1, AQM60825.1, AQM59484.1, AQM60442.1, AQM59688.1, AQM59011.1, AQM59200.1, AQM59498.1, AQM59585.1, AQM60676.1, srtB-2, NPD11_RS06905, NPD11_RS06900, NPD11_RS06895, NPD11_RS06890, NPD11_RS06885, NPD11_RS06875 -> Mixed, incl. Sensor histidine kinase NatK, C-terminal domain, and Transcriptional regulatory protein LytR-like
AQM59962.1, AQM60825.1, AQM60442.1, AQM59688.1, AQM59011.1, AQM59200.1, AQM59498.1, AQM59585.1, AQM60676.1, srtB-2 -> Mixed, incl. Sensor histidine kinase NatK, C-terminal domain, and Transcriptional regulatory protein LytR-like
AQM59011.1, AQM59200.1, AQM59498.1, AQM59585.1, AQM60676.1 -> Mixed, incl. Peptidase S26B, and Signal peptide, camelysin
NPD11_RS06905, NPD11_RS06900, NPD11_RS06895, NPD11_RS06890, NPD11_RS06885 -> Mixed, incl. Domain of unknown function (DUF3784), and SdpI/YhfL protein family
NPD11_RS06000, NPD11_RS05995, NPD11_RS05990, NPD11_RS05985, NPD11_RS05980, NPD11_RS05975 -> Mixed, incl. Staphylococcal AgrD, and Accessory gene regulator B
AQM59285.1, mnxE, AQM60171.1, AQM59463.1, AQM60725.1, AQM58643.1 -> Mixed, incl. Copper ion binding, and Transcriptional regulatory protein LytR-like
glpT, AQM59412.1, rumA-2, AQM61254.1, AQM60786.1, AQM61362.1, AQM59121.1, srtB, AQM61127.1, AQM59372.1, AQM59922.1, AQM61076.1, AQM60480.1 -> Mostly uncharacterized, incl. TRAM domain, and Sortase B family
AQM61127.1, AQM59372.1, AQM59922.1, AQM61076.1, AQM60480.1 -> Mixed, incl. Signal peptide, camelysin, and Von Willebrand factor, type A
AQM59412.1, rumA-2, AQM61254.1, AQM60786.1, AQM61362.1 -> Mixed, incl. TRAM domain, and Peptidase S26B
AQM60061.1, AQM60546.1, AQM60978.1, AQM59220.1, AQM60717.1, AQM61514.1, AQM60139.1, NPD11_RS09865, AQM59680.1, NPD11_28, NPD11_RS09855, NPD11_RS09850, NPD11_RS09840, NPD11_RS09835, NPD11_RS09830, NPD11_RS09825, NPD11_RS09820 -> Mostly uncharacterized, incl. ABC-2 membrane transporter-like, and MMPL family
NPD11_RS09840, NPD11_RS09835, NPD11_RS09830, NPD11_RS09825, NPD11_RS09820 -> ABC-2 membrane transporter-like, and Transcription regulator HTH, GntR
AQM60061.1, AQM60546.1, AQM60978.1, AQM59220.1, AQM60717.1, AQM59680.1 -> Mixed, incl. MMPL family, and Cellular iron ion homeostasis
NPD11_RS09510, AQM59586.1, AQM60588.1, AQM59944.1, AQM58944.1, AQM61269.1, AQM58640.1, brnQ, AQM59151.1, AQM59379.1, AQM59014.1, AQM61102.1, AQM59595.1, NPD11_RS08670, NPD11_RS08660, NPD11_RS08655, NPD11_RS08650, AQM61104.1, AQM60897.1, AQM59418.1, AQM59140.1, AQM61476.1, AQM59051.1, AQM60093.1, AQM60733.1, AQM58697.1, AQM59577.1, NPD11_RS07310, NPD11_RS07305, NPD11_RS07295, NPD11_RS07290, NPD11_RS07285, NPD11_RS07280, NPD11_RS07275, NPD11_RS07270, NPD11_RS07265, NPD11_RS07260, NPD11_RS07155, NPD11_RS07150, NPD11_RS07145, NPD11_RS07140, NPD11_RS06540, NPD11_RS06535, NPD11_RS06235, NPD11_RS06230, NPD11_RS06225, NPD11_RS06220, NPD11_RS06215, NPD11_RS06205, NPD11_RS05870, NPD11_RS05750, NPD11_RS05745, NPD11_863, NPD11_RS05740, NPD11_RS05730, NPD11_RS05280, NPD11_RS05275, NPD11_RS05270, NPD11_RS05265, NPD11_RS05085 -> Mostly uncharacterized, incl. Putative ABC-transporter type IV, and ABC transporter transmembrane region
AQM59586.1, AQM61269.1, AQM58640.1, brnQ, AQM59151.1, AQM59379.1, AQM59595.1, NPD11_RS08670, NPD11_RS08660, NPD11_RS08655, NPD11_RS08650, NPD11_RS07310, NPD11_RS07305, NPD11_RS07295, NPD11_RS07290, NPD11_RS07285, NPD11_RS07280, NPD11_RS07275, NPD11_RS07270, NPD11_RS07265, NPD11_RS07260, NPD11_RS06235, NPD11_RS06230, NPD11_RS06225, NPD11_RS06220, NPD11_RS06215, NPD11_RS06205, NPD11_RS05870, NPD11_RS05750, NPD11_RS05745, NPD11_863, NPD11_RS05740, NPD11_RS05730, NPD11_RS05085 -> Mostly uncharacterized, incl. Protein of unknown function DUF454, and ABC transporter transmembrane region
AQM59586.1, AQM59595.1, NPD11_RS08670, NPD11_RS08660, NPD11_RS08655, NPD11_RS08650, NPD11_RS07310, NPD11_RS07305, NPD11_RS07295, NPD11_RS07290, NPD11_RS07285, NPD11_RS07280, NPD11_RS07275, NPD11_RS07270, NPD11_RS07265, NPD11_RS07260, NPD11_RS06235, NPD11_RS06230, NPD11_RS06225, NPD11_RS06220, NPD11_RS06215, NPD11_RS06205, NPD11_RS05750, NPD11_RS05745, NPD11_863, NPD11_RS05740, NPD11_RS05085 -> Mostly uncharacterized, incl. Protein of unknown function DUF454, and ABC transporter transmembrane region
AQM59586.1, AQM59595.1, NPD11_RS08670, NPD11_RS08660, NPD11_RS08655, NPD11_RS08650, NPD11_RS07310, NPD11_RS07305, NPD11_RS07295, NPD11_RS07290, NPD11_RS07285, NPD11_RS07280, NPD11_RS07275, NPD11_RS07270, NPD11_RS07265, NPD11_RS07260, NPD11_RS05750, NPD11_RS05745, NPD11_863, NPD11_RS05740 -> Mixed, incl. Protein of unknown function DUF454, and ABC transporter transmembrane region
AQM59586.1, AQM59595.1, NPD11_RS07310, NPD11_RS07305, NPD11_RS07295, NPD11_RS07290, NPD11_RS07285, NPD11_RS07280, NPD11_RS07275, NPD11_RS07270, NPD11_RS07265, NPD11_RS07260 -> Mixed, incl. Protein of unknown function DUF454, and ABC transporter transmembrane region
NPD11_RS07295, NPD11_RS07290, NPD11_RS07285, NPD11_RS07280, NPD11_RS07275 -> Protein of unknown function DUF454, and ABC transporter transmembrane region
NPD11_RS06235, NPD11_RS06230, NPD11_RS06225, NPD11_RS06220, NPD11_RS06215 -> Mixed, incl. AhpC/TSA family, and Nitrogen utilization
AQM61269.1, AQM58640.1, brnQ, AQM59151.1, AQM59379.1, NPD11_RS05870, NPD11_RS05730 -> Mixed, incl. Acyl-ACP thioesterase, and FAD dependent protein
NPD11_RS09510, AQM60588.1, AQM59944.1, AQM58944.1, AQM59014.1, AQM61102.1, AQM61104.1, AQM60897.1, AQM59418.1, AQM59140.1, AQM61476.1, AQM59051.1, AQM60093.1, AQM60733.1, AQM58697.1, AQM59577.1, NPD11_RS07155, NPD11_RS07150, NPD11_RS07145, NPD11_RS07140, NPD11_RS06540, NPD11_RS06535, NPD11_RS05280, NPD11_RS05275, NPD11_RS05270, NPD11_RS05265 -> Mixed, incl. Putative ABC-transporter type IV, and FldB/FldC dehydratase alpha/beta subunit
NPD11_RS09510, AQM59014.1, AQM61102.1, AQM58697.1, AQM59577.1, NPD11_RS07155, NPD11_RS07150, NPD11_RS07145, NPD11_RS07140, NPD11_RS06540, NPD11_RS06535 -> Mixed, incl. FldB/FldC dehydratase alpha/beta subunit, and Putative ABC-transporter type IV
NPD11_RS09510, AQM59577.1, NPD11_RS07145, NPD11_RS07140, NPD11_RS06540, NPD11_RS06535 -> FldB/FldC dehydratase alpha/beta subunit, and Putative ABC-transporter type IV
AQM61104.1, AQM60897.1, AQM59418.1, AQM59140.1, AQM59051.1, AQM60093.1, AQM60733.1 -> Mixed, incl. Mtb iron assimilation by chelation, and Cation:cation antiporter activity
AQM59636.1, AQM59445.1, AQM61490.1, yihY, AQM59231.1, AQM60873.1, AQM61331.1, NPD11_RS08645, NPD11_RS08640, NPD11_RS08635, NPD11_RS08630, NPD11_RS08625, NPD11_278, uvdE, pdxS, pdxT, AQM58781.1, AQM59876.1, AQM60027.1, AQM59199.1, gltS, NPD11_RS09805, NPD11_RS09800, NPD11_RS09795, ccmA-2, dcm, NPD11_RS09780, NPD11_RS09775, NPD11_RS07185, NPD11_RS07075, NPD11_RS07070, NPD11_RS06650, NPD11_RS06645, NPD11_682, NPD11_RS05690, NPD11_RS05685, brnQ-3, NPD11_RS05560 -> Mostly uncharacterized, incl. Amine-lyase activity, and Sulfite exporter TauE/SafE
AQM59445.1, AQM61490.1, yihY, AQM59231.1, NPD11_RS08645, NPD11_RS08640, NPD11_RS08635, NPD11_RS08630, NPD11_RS08625, NPD11_278, uvdE, pdxS, pdxT, AQM58781.1, AQM59876.1, AQM60027.1, AQM59199.1, NPD11_RS07185, NPD11_RS06650, NPD11_RS06645, NPD11_682, NPD11_RS05560 -> Mostly uncharacterized, incl. Amine-lyase activity, and QueT transporter
AQM59445.1, AQM61490.1, yihY, AQM59231.1, uvdE, pdxS, pdxT, AQM58781.1, AQM59876.1, AQM60027.1, AQM59199.1, NPD11_RS07185, NPD11_RS06650, NPD11_RS06645, NPD11_682, NPD11_RS05560 -> Mostly uncharacterized, incl. Amine-lyase activity, and Aldose 1-epimerase
AQM59231.1, pdxS, pdxT, AQM58781.1, AQM59876.1, AQM60027.1, AQM59199.1, NPD11_RS06650, NPD11_RS06645, NPD11_682, NPD11_RS05560 -> Mixed, incl. Amine-lyase activity, and Sulfite exporter TauE/SafE
pdxS, pdxT, AQM58781.1, AQM59876.1, AQM60027.1, AQM59199.1 -> Mixed, incl. Amine-lyase activity, and Conserved hypothetical protein 95
AQM59231.1, NPD11_RS06650, NPD11_RS06645, NPD11_682, NPD11_RS05560 -> Mixed, incl. Sulfite exporter TauE/SafE, and Chloroalkane and chloroalkene degradation
AQM59445.1, AQM61490.1, yihY, uvdE, NPD11_RS07185 -> Mixed, incl. Aldose 1-epimerase, and Response to radiation
NPD11_RS08645, NPD11_RS08640, NPD11_RS08635, NPD11_RS08630, NPD11_RS08625, NPD11_278 -> Mixed, incl. QueT transporter, and Tripeptidase activity
AQM59636.1, AQM60873.1, AQM61331.1, gltS, NPD11_RS09805, NPD11_RS09800, NPD11_RS09795, ccmA-2, dcm, NPD11_RS09780, NPD11_RS09775, NPD11_RS07075, NPD11_RS07070, NPD11_RS05690, NPD11_RS05685, brnQ-3 -> Mixed, incl. DNA restriction-modification system, and Amino-acid transport
